Organism: Sphingobacterium siyangense. Proteins placed by automatic annotation (unreviewed entries).

Sub-pathway: D-ribose 5-phosphate from beta-D-ribopyranose
Step 2 of 2: ribokinase (EC 2.7.1.15). Genes: rbsK (BCY89_09915, A0A420FLZ8)
  D-ribose + ATP = D-ribose 5-phosphate + ADP + H(+) [RHEA:13697]

Pathway: D-ribose degradation (carbohydrate metabolism) in Sphingobacterium siyangense.
